MapMan bin: Protein biosynthesis > ribosome biogenesis > small ribosomal subunit (SSU) > SSU processome > pre-40S ribosomal subunit nuclear assembly > UtpA module
Species: Digitaria exilis
Database: MapMan bin assignment (PLAZA 5.0)
Identifier: 17.1.3.2.1.2
Parent bin: Protein biosynthesis > ribosome biogenesis > small ribosomal subunit (SSU) > SSU processome > pre-40S ribosomal subunit nuclear assembly
Child terms with annotated genes: Protein biosynthesis > ribosome biogenesis > small ribosomal subunit (SSU) > SSU processome > pre-40S ribosomal subunit nuclear assembly > UtpA module > assembly factor (UTP4/PCN) (2); Protein biosynthesis > ribosome biogenesis > small ribosomal subunit (SSU) > SSU processome > pre-40S ribosomal subunit nuclear assembly > UtpA module > assembly factor (UTP10) (2); Protein biosynthesis > ribosome biogenesis > small ribosomal subunit (SSU) > SSU processome > pre-40S ribosomal subunit nuclear assembly > UtpA module > assembly factor (SWA1) (2)

Protein biosynthesis > ribosome biogenesis > small ribosomal subunit (SSU) > SSU processome > pre-40S ribosomal subunit nuclear assembly > UtpA module > assembly factor (UTP4/PCN) (2):
Dexi9A01G0009720 Dexi9B01G0009360

Protein biosynthesis > ribosome biogenesis > small ribosomal subunit (SSU) > SSU processome > pre-40S ribosomal subunit nuclear assembly > UtpA module > assembly factor (UTP10) (2):
Dexi7B01G0015380 Dexi7A01G0014500

Protein biosynthesis > ribosome biogenesis > small ribosomal subunit (SSU) > SSU processome > pre-40S ribosomal subunit nuclear assembly > UtpA module > assembly factor (SWA1) (2):
- Dexi2B01G0007030
- Dexi2A01G0007720
